Escherichia coli LD39-1
=======================

Carbohydrate-active enzymes of this genome, by CAZy family (locus or protein name [GenBank protein]).
Taxonomy ID: 562
Lineage: cellular organisms; Bacteria; Pseudomonadati; Pseudomonadota; Gammaproteobacteria; Enterobacterales; Enterobacteriaceae; Escherichia
Glycoside Hydrolases (GH) in 46 proteins; GlycosylTransferases (GT) in 47 proteins; Polysaccharide Lyases (PL) in 1 proteins; Carbohydrate Esterases (CE) in 6 proteins; Carbohydrate-Binding Modules (CBM) in 9 proteins

GH1 (3): GUU82_00175 [QHJ54789.1]; GUU82_05345 (AscB) [QHJ55738.1]; GUU82_04360 [QHJ55560.1]
GH2 (3): GUU82_10970 (UidA) [QHJ56755.1]; GUU82_17600 [QHJ57932.1]; GUU82_03480 (EbgA) [QHJ55403.1]
GH3 (2): GUU82_13920 (NagZ) [QHJ57257.1]; GUU82_08025 (BglX) [QHJ56229.1]
GH4 (3): GUU82_20800 (MelA) [QHJ58510.1]; GUU82_00380 [QHJ54827.1]; GUU82_10370 [QHJ56645.1]
GH8 (1): GUU82_01195 (BcsZ) [QHJ54975.1]
GH13 (4): GUU82_09390 (AmyA) [QHJ56465.1]; GUU82_12935 [QHJ57085.1]; GUU82_00985 (MalS) [QHJ54936.1]; GUU82_20170 (TreC) [QHJ58391.1]
GH23 (4): GUU82_04050 (MltC) [QHJ58848.1]; GUU82_19595 (SltY) [QHJ58288.1]; GUU82_13585 (EmtA) [QHJ57195.1]; GUU82_06030 (MltF) [QHJ55855.1]
GH23+CBM50+CBM50 (1): GUU82_18500 (MltD) [QHJ58088.1]
GH24 (2): GUU82_11280 [QHJ56809.1]; GUU82_08780 [QHJ58885.1]
GH25 (1): GUU82_08175 [QHJ56258.1]
GH31 (1): GUU82_00550 (YicI) [QHJ54855.1]
GH37 (2): GUU82_01255 (TreF) [QHJ54987.1]; GUU82_13565 (TreA) [QHJ57191.1]
GH38 (1): GUU82_15815 (MngB) [QHJ57607.1]
GH63 (1): GUU82_03460 [QHJ55399.1]
GH65 (1): GUU82_12900 (YcjT) [QHJ57078.1]
GH73 (1): GUU82_14045 (FlgJ) [QHJ57282.1]
GH77 (1): GUU82_01790 (MalQ) [QHJ55084.1]
GH102 (1): GUU82_04850 (MltA) [QHJ55645.1]
GH103 (1): GUU82_05420 (MltB) [QHJ55753.1]
GH104 (1): GUU82_17850 [QHJ57977.1]
GH186 (2): GUU82_14205 (MdoG) [QHJ58946.1]; GUU82_12325 [QHJ56979.1]
GHnc (4): GUU82_24410 [QHJ59329.1]; GUU82_00990 [QHJ54937.1]; GUU82_23515 [QHJ59163.1]; GUU82_13970 (YceG) [QHJ57267.1]
GT2 (12): GUU82_07410 (ArnC) [QHJ56117.1]; GUU82_14200 (MdoH) [QHJ57312.1]; GUU82_01185 (BcsA) [QHJ54973.1]; GUU82_08390 (WcaE) [QHJ56297.1]; GUU82_08890 [QHJ56389.1]; GUU82_08505 [QHJ56319.1]; GUU82_08495 [QHJ56317.1]; GUU82_08370 (WcaA) [QHJ56293.1]; GUU82_00740 (WaaH) [QHJ54890.1]; GUU82_17520 [QHJ57918.1]; GUU82_14330 (PgaC) [QHJ57331.1]; GUU82_00705 [QHJ54883.1]
GT2+GT25 (1): GUU82_18320 [QHJ58055.1]
GT4 (5): GUU82_08415 (WcaI) [QHJ56301.1]; GUU82_08510 [QHJ56320.1]; GUU82_00675 [QHJ54877.1]; GUU82_08380 (WcaC) [QHJ56295.1]; GUU82_08445 (WcaL) [QHJ56307.1]
GT5 (1): GUU82_01720 (GlgA) [QHJ55072.1]
GT8 (3): GUU82_00700 [QHJ54882.1]; GUU82_00685 (WaaO) [QHJ54879.1]; GUU82_00690 [QHJ54880.1]
GT9 (3): GUU82_00720 (RfaF) [QHJ54886.1]; GUU82_00715 (RfaC) [QHJ54885.1]; GUU82_00670 (RfaQ) [QHJ54876.1]
GT19 (1): GUU82_18650 (LpxB) [QHJ58112.1]
GT20 (1): GUU82_09550 (OtsA) [QHJ56492.1]
GT26 (1): GUU82_22420 (RffM) [QHJ58795.1]
GT28 (1): GUU82_19100 (MurG) [QHJ58198.1]
GT30 (1): GUU82_00665 [QHJ54875.1]
GT35 (2): GUU82_01725 [QHJ55073.1]; GUU82_01785 (MalP) [QHJ55083.1]
GT51 (4): GUU82_18815 (MrcB) [QHJ58143.1]; GUU82_06225 (PbpC) [QHJ55893.1]; GUU82_02800 (MtgA) [QHJ55274.1]; GUU82_01890 (MrcA) [QHJ55104.1]
GT56 (1): GUU82_22430 (RffT) [QHJ58797.1]
GT83 (1): GUU82_07395 (ArnT) [QHJ56114.1]
GT112 (2): GUU82_24010 [QHJ59268.1]; GUU82_23935 [QHJ59357.1]
GT119 (2): GUU82_16325 (MrdB) [QHJ57691.1]; GUU82_19105 (FtsW) [QHJ58199.1]
GT120 (1): GUU82_22425 (WzyE) [QHJ58796.1]
GT121 (1): GUU82_00710 [QHJ54884.1]
GT122 (1): GUU82_08500 (WzY) [QHJ56318.1]
GTnc (1): GUU82_16685 (NrfB) [QHJ57760.1]
PL8 (1): GUU82_23975 [QHJ59359.1]
CE4+GH153 (1): GUU82_14325 (PgaB) [QHJ57330.1]
CE8 (1): GUU82_15610 [QHJ57575.1]
CE9 (2): GUU82_03170 (NagA) [QHJ55343.1]; GUU82_16130 (NagA) [QHJ57661.1]
CE11 (1): GUU82_19070 (LpxC) [QHJ58192.1]
CEnc (1): GUU82_10375 (ChbG) [QHJ56646.1]
CBM5+CBM5+CBM5+CBM5+CBM5+GH18 (1): GUU82_02180 (ChiA) [QHJ55160.1]
CBM34+GH13 (1): GUU82_17335 (MalZ) [QHJ57885.1]
CBM48+GH13 (2): GUU82_01705 (GlgB) [QHJ55069.1]; GUU82_01710 (GlgX) [QHJ55070.1]
CBM50 (4): GUU82_05210 (NlpD) [QHJ55712.1]; GUU82_09745 (MepM) [QHJ56528.1]; GUU82_05595 (KbP) [QHJ55783.1]; GUU82_04545 [QHJ55595.1]